Glyoxylate and dicarboxylate metabolism - Methylobacterium radiotolerans
KEGG pathway mrd00630
Organism: Methylobacterium radiotolerans (Prokaryotes > Bacteria > Alphaproteobacteria > Methylobacterium)
The steps and any description are KEGG's general ones. This genome's genes are matched to them by orthology.
Class: Metabolism > Carbohydrate metabolism

Propanoyl-CoA metabolism, propanoyl-CoA => succinyl-CoA (module M00741, complete in this genome):
1) Propanoyl-CoA => (S)-Methylmalonyl-CoA. ATP + Propanoyl-CoA + HCO3- <=> ADP + Orthophosphate + (S)-Methylmalonyl-CoA (R01859, EC 6.4.1.3). Catalysed by propionyl-CoA carboxylase alpha subunit: Mrad2831_2750; propionyl-CoA carboxylase beta subunit: Mrad2831_2835.
2) (S)-Methylmalonyl-CoA => (R)-Methylmalonyl-CoA. (R)-Methylmalonyl-CoA <=> (S)-Methylmalonyl-CoA (R02765, EC 5.1.99.1). Catalysed by methylmalonyl-CoA/ethylmalonyl-CoA epimerase: Mrad2831_2043.
3) (R)-Methylmalonyl-CoA <=> Succinyl-CoA (R00833, EC 5.4.99.2). Catalysed by methylmalonyl-CoA mutase: Mrad2831_1736, Mrad2831_3135.

Ethylmalonyl pathway (module M00373, partly present):
1) Acetyl-CoA => Acetoacetyl-CoA. 2 Acetyl-CoA <=> CoA + Acetoacetyl-CoA (R00238, EC 2.3.1.9). Catalysed by acetyl-CoA C-acetyltransferase: Mrad2831_0003, Mrad2831_0689, Mrad2831_4451, Mrad2831_5118.
2) Acetoacetyl-CoA => (R)-3-Hydroxybutanoyl-CoA. (R)-3-Hydroxybutanoyl-CoA + NADP+ <=> Acetoacetyl-CoA + NADPH + H+ (R01977, EC 1.1.1.36). Catalysed by acetoacetyl-CoA reductase: Mrad2831_5119.
3) (R)-3-Hydroxybutanoyl-CoA => Crotonoyl-CoA. (R)-3-Hydroxybutanoyl-CoA <=> Crotonoyl-CoA + H2O (R03027, EC 4.2.1.55). Catalysed by 3-hydroxybutyryl-CoA dehydratase: Mrad2831_5041.
4) Crotonoyl-CoA => (2S)-Ethylmalonyl-CoA. (2S)-Ethylmalonyl-CoA + NADP+ <=> Crotonoyl-CoA + CO2 + NADPH + H+ (R09291, EC 1.3.1.85). Catalysed by crotonyl-CoA carboxylase/reductase: Mrad2831_1105.
5) (2S)-Ethylmalonyl-CoA <=> (2R)-Ethylmalonyl-CoA (R09979, EC 5.1.99.1). Catalysed by methylmalonyl-CoA/ethylmalonyl-CoA epimerase: Mrad2831_2043.
6) (2R)-Ethylmalonyl-CoA <=> (2S)-Methylsuccinyl-CoA (R09292, EC 5.4.99.63). Catalysed by ethylmalonyl-CoA mutase: Mrad2831_1106.
7) (2S)-Methylsuccinyl-CoA => 2-Methylfumaryl-CoA. (2S)-Methylsuccinyl-CoA + Electron-transferring flavoprotein <=> 2-Methylfumaryl-CoA + Reduced electron-transferring flavoprotein (R09293, EC 1.3.8.12). Catalysed by (2S)-methylsuccinyl-CoA dehydrogenase: Mrad2831_4351.
8) 2-Methylfumaryl-CoA => L-erythro-3-Methylmalyl-CoA. L-erythro-3-Methylmalyl-CoA <=> 2-Methylfumaryl-CoA + H2O (R05076, EC 4.2.1.148). Catalysed by 2-methylfumaryl-CoA hydratase: Mrad2831_4465.
9) L-erythro-3-Methylmalyl-CoA => Propanoyl-CoA + Glyoxylate. Propanoyl-CoA + Glyoxylate <=> L-erythro-3-Methylmalyl-CoA (R00934, EC 4.1.3.24). Catalysed by malyl-CoA/(S)-citramalyl-CoA lyase: Mrad2831_1650, Mrad2831_3663.
10) Glyoxylate <=> L-Malyl-CoA. L-Malyl-CoA <=> Acetyl-CoA + Glyoxylate (R00473, EC 4.1.3.24). Catalysed by malyl-CoA/(S)-citramalyl-CoA lyase: Mrad2831_1650, Mrad2831_3663.
11) L-Malyl-CoA => (S)-Malate. Reaction R10612. No gene is listed for this step.
12) From the product of step 9: Propanoyl-CoA => (S)-Methylmalonyl-CoA. Reaction R01859 (Mrad2831_2750, Mrad2831_2835), as in step 1 of module M00741.
13) (S)-Methylmalonyl-CoA => (R)-Methylmalonyl-CoA. Reaction R02765 (Mrad2831_2043), as in step 2 of module M00741.
14) (R)-Methylmalonyl-CoA => Succinyl-CoA. Reaction R00833 (Mrad2831_1736, Mrad2831_3135), as in step 3 of module M00741.

Glyoxylate cycle (module M00012, partly present):
1) Acetyl-CoA + Oxaloacetate <=> Citrate. Citrate + CoA <=> Acetyl-CoA + H2O + Oxaloacetate (R00351, EC 2.3.3.1). Catalysed by citrate synthase: Mrad2831_2023, Mrad2831_4867.
2) Citrate <=> cis-Aconitate. Citrate <=> cis-Aconitate + H2O (R01325, EC 4.2.1.3). Catalysed by aconitate hydratase A / 2-methylisocitrate dehydratase: Mrad2831_3580.
3) cis-Aconitate <=> Isocitrate. Isocitrate <=> cis-Aconitate + H2O (R01900, EC 4.2.1.3). Catalysed by aconitate hydratase A / 2-methylisocitrate dehydratase: Mrad2831_3580.
4) Isocitrate => Glyoxylate. Reaction R00479. No gene is listed for this step.
5) Acetyl-CoA + Glyoxylate => (S)-Malate. (S)-Malate + CoA <=> Acetyl-CoA + H2O + Glyoxylate (R00472, EC 2.3.3.9). Catalysed by malate synthase: Mrad2831_1717. Alternatively: Reaction R00473 (Mrad2831_1650, Mrad2831_3663), as in step 10 of module M00373. Then: L-Malyl-CoA + H2O <=> (S)-Malate + CoA (R10612). No gene is listed for this reaction.
6) (S)-Malate <=> Oxaloacetate. (S)-Malate + NAD+ <=> Oxaloacetate + NADH + H+ (R00342, EC 1.1.1.37). Catalysed by malate dehydrogenase: Mrad2831_0919.

Further reactions:
* 2-Phosphoglycolate => Glycolate. 2-Phosphoglycolate + H2O <=> Glycolate + Orthophosphate (R01334, EC 3.1.3.18). Catalysed by phosphoglycolate phosphatase: Mrad2831_0854, Mrad2831_2701, Mrad2831_3973, Mrad2831_4445.
* Glycolate + Oxygen <=> Glyoxylate + Hydrogen peroxide (R00475, EC 1.1.3.15). Catalysed by glycolate dehydrogenase FAD-linked subunit: Mrad2831_4325; glycolate dehydrogenase FAD-binding subunit: Mrad2831_4651; glycolate dehydrogenase iron-sulfur subunit: Mrad2831_4650.
* Hydrogen peroxide => Oxygen. 2 Hydrogen peroxide <=> Oxygen + 2 H2O (R00009, EC 1.11.1.6). Catalysed by catalase: Mrad2831_0632, Mrad2831_1888, Mrad2831_4410.
* Glyoxylate + L-Glutamate => 2-Oxoglutarate + Glycine. Glycine + 2-Oxoglutarate <=> Glyoxylate + L-Glutamate (R00372, EC 2.6.1.44). Catalysed by alanine-glyoxylate transaminase / serine-glyoxylate transaminase / serine-pyruvate transaminase: Mrad2831_3670.
* Glyoxylate => Glycine. L-Alanine + Glyoxylate <=> Pyruvate + Glycine (R00369, EC 2.6.1.44). Catalysed by alanine-glyoxylate transaminase / serine-glyoxylate transaminase / serine-pyruvate transaminase: Mrad2831_3670.
* Glycine => L-Serine. 5,10-Methylenetetrahydrofolate + Glycine + H2O <=> Tetrahydrofolate + L-Serine (R00945, EC 2.1.2.1). Catalysed by glycine hydroxymethyltransferase: Mrad2831_3956.
* L-Serine + Glyoxylate <=> Hydroxypyruvate + Glycine (R00588, EC 2.6.1.45). Catalysed by alanine-glyoxylate transaminase / serine-glyoxylate transaminase / serine-pyruvate transaminase: Mrad2831_3670.
* Hydroxypyruvate => D-Glycerate. D-Glycerate + NAD+ <=> Hydroxypyruvate + NADH + H+ (R01388, EC 1.1.1.26, 1.1.1.29, 1.1.1.81). Catalysed by glyoxylate reductase: Mrad2831_2688; glycerate dehydrogenase: Mrad2831_3669; glyoxylate/hydroxypyruvate reductase: Mrad2831_3212, Mrad2831_3223, Mrad2831_5498.
* Hydroxypyruvate => D-Glycerate. D-Glycerate + NADP+ <=> Hydroxypyruvate + NADPH + H+ (R01392, EC 1.1.1.79, 1.1.1.81). Catalysed by glyoxylate/hydroxypyruvate reductase: Mrad2831_3212, Mrad2831_3223, Mrad2831_5498.
* Glycine => Ammonia. Glycine + Tetrahydrofolate + NAD+ <=> 5,10-Methylenetetrahydrofolate + Ammonia + CO2 + NADH + H+ (R01221, EC 1.4.1.27). Catalysed by dihydrolipoyl dehydrogenase: Mrad2831_0926, Mrad2831_0994, Mrad2831_3724, Mrad2831_5611.
* L-Aspartate + Glyoxylate => Glycine + Oxaloacetate. Glycine + Oxaloacetate <=> Glyoxylate + L-Aspartate (R00373, EC 2.6.1.35). Catalysed by glycine---oxaloacetate transaminase: Mrad2831_6210.
* Glycine + Glyoxylate => D-erythro-3-Hydroxyaspartate. D-erythro-3-Hydroxyaspartate <=> Glycine + Glyoxylate (R09718, EC 4.1.3.41). Catalysed by 3-hydroxy-D-aspartate aldolase: Mrad2831_1540, Mrad2831_6208.
* D-erythro-3-Hydroxyaspartate => Iminoaspartate. D-erythro-3-Hydroxyaspartate <=> Iminoaspartate + H2O (R13464, EC 4.2.1.184). Catalysed by (3S)-3-hydroxy-D-aspartate dehydratase: Mrad2831_6209.
* Iminoaspartate => L-Aspartate. L-Aspartate + NAD+ <=> Iminoaspartate + NADH + H+ (R07410, EC 1.4.1.29). Catalysed by iminosuccinate reductase: Mrad2831_6207.
* Oxalate => Formate. Oxalate <=> Formate + CO2 (R00522, EC 4.1.1.2). Catalysed by oxalate decarboxylase: Mrad2831_1525.
* Formate <=> CO2. Formate + NAD+ <=> H+ + CO2 + NADH (R00519, EC 1.17.1.9). Catalysed by formate dehydrogenase major subunit: Mrad2831_1092, Mrad2831_1093, Mrad2831_3203, Mrad2831_4998, Mrad2831_6171; formate dehydrogenase iron-sulfur subunit: Mrad2831_1091, Mrad2831_3204, Mrad2831_4997; formate dehydrogenase subunit delta: Mrad2831_4999; formate dehydrogenase subunit gamma: Mrad2831_1090, Mrad2831_3205, Mrad2831_4996; formate dehydrogenase beta subunit: Mrad2831_6172.
* Oxalyl-CoA => Formyl-CoA. Oxalyl-CoA <=> Formyl-CoA + CO2 (R01908, EC 4.1.1.8). Catalysed by oxalyl-CoA decarboxylase: Mrad2831_5585.
* Formyl-CoA => Oxalyl-CoA + Formate. Formyl-CoA + Oxalate <=> Formate + Oxalyl-CoA (R07290, EC 2.8.3.16). Catalysed by formyl-CoA transferase: Mrad2831_2789, Mrad2831_5582.
* (S)-Malate => L-Malyl-CoA. ATP + (S)-Malate + CoA <=> ADP + Orthophosphate + L-Malyl-CoA (R01256, EC 6.2.1.9). Catalysed by malate-CoA ligase subunit alpha: Mrad2831_3665; malate-CoA ligase subunit beta: Mrad2831_3666.
* Glycolate <=> Glyoxylate. Glycolate + NADP+ <=> Glyoxylate + NADPH + H+ (R00465, EC 1.1.1.79). Catalysed by glyoxylate/hydroxypyruvate reductase: Mrad2831_3212, Mrad2831_3223, Mrad2831_5498.
* Glycolate => Glyoxylate. Glycolate + Acceptor <=> Glyoxylate + Reduced acceptor (R00476, EC 1.1.99.14). Catalysed by glycolate dehydrogenase FAD-linked subunit: Mrad2831_4325; glycolate dehydrogenase FAD-binding subunit: Mrad2831_4651; glycolate dehydrogenase iron-sulfur subunit: Mrad2831_4650.
* Glycolate <=> Glyoxylate. Glycolate + NAD+ <=> Glyoxylate + NADH + H+ (R00717, EC 1.1.1.26, 1.1.1.29). Catalysed by glyoxylate reductase: Mrad2831_2688; glycerate dehydrogenase: Mrad2831_3669.
* L-Glutamate => L-Glutamine. ATP + L-Glutamate + Ammonia <=> ADP + Orthophosphate + L-Glutamine (R00253, EC 6.3.1.2). Catalysed by glutamine synthetase: Mrad2831_5127, Mrad2831_5128.
* D-Glycerate <=> 2-Hydroxy-3-oxopropanoate. D-Glycerate + NAD+ <=> 2-Hydroxy-3-oxopropanoate + NADH + H+ (R01745, EC 1.1.1.60). Catalysed by 2-hydroxy-3-oxopropionate reductase: Mrad2831_1777.
* D-Glycerate <=> 2-Hydroxy-3-oxopropanoate. D-Glycerate + NADP+ <=> 2-Hydroxy-3-oxopropanoate + NADPH + H+ (R01747, EC 1.1.1.60). Catalysed by 2-hydroxy-3-oxopropionate reductase: Mrad2831_1777.
* D-Glycerate => 2-Phospho-D-glycerate. D-Glycerate + ATP <=> 2-Phospho-D-glycerate + ADP (R08572, EC 2.7.1.165). Catalysed by glycerate 2-kinase: Mrad2831_0126.
* Acetate => Acetyl-CoA. ATP + Acetate + CoA <=> AMP + Diphosphate + Acetyl-CoA (R00235, EC 6.2.1.1). Catalysed by acetyl-CoA synthetase: Mrad2831_3780, Mrad2831_5598.
* (R,R)-Tartaric acid <=> Oxaloacetate. (R,R)-Tartaric acid <=> Oxaloacetate + H2O (R00339, EC 4.2.1.32). Catalysed by L(+)-tartrate dehydratase alpha subunit: Mrad2831_5986; L(+)-tartrate dehydratase beta subunit: Mrad2831_5985.
* 4-Hydroxy-2-oxoglutarate <=> Pyruvate + Glyoxylate (R00470, EC 4.1.3.42). Catalysed by 2-dehydro-3-deoxyphosphogluconate aldolase / (4S)-4-hydroxy-2-oxoglutarate aldolase: Mrad2831_3429.
* N-Formylderivatives => Formate. Formamide + H2O <=> Formate + Ammonia (R00524, EC 3.5.1.49). Catalysed by formamidase: Mrad2831_5506.
* meso-Tartaric acid <=> 2-Hydroxy-3-oxosuccinate. meso-Tartaric acid + NAD+ <=> 2-Hydroxy-3-oxosuccinate + NADH + H+ (R02545, EC 1.1.1.93). Catalysed by tartrate dehydrogenase/decarboxylase / D-malate dehydrogenase: Mrad2831_0770, Mrad2831_3993.
* (R,R)-Tartaric acid <=> 2-Hydroxy-3-oxosuccinate. (R,R)-Tartaric acid + NAD+ <=> 2-Hydroxy-3-oxosuccinate + NADH + H+ (R06180, EC 1.1.1.93). Catalysed by tartrate dehydrogenase/decarboxylase / D-malate dehydrogenase: Mrad2831_0770, Mrad2831_3993.

Modules complete in this genome:
* Propanoyl-CoA metabolism, propanoyl-CoA => succinyl-CoA (M00741)
